Organism: Candidatus Thioglobus NP1, genome GCF_003326015.1 (Gammaproteobacteria); 4 of 8 orthologous groups of one pathway present.

- Pgl, 6-phosphogluconolactonase (COG0363; EC 3.1.1.31): CRN91_RS01950 (WP_114114776.1, 259 aa)
  6-phospho-D-glucono-1,5-lactone + H2O = 6-phospho-D-gluconate + H(+)
- Rpe, Ribulose-5-phosphate 3-epimerase (COG0036; EC 5.1.3.1): CRN91_RS01250 (WP_114114646.1, 224 aa)
  D-ribulose 5-phosphate = D-xylulose 5-phosphate
- RpiA, Ribose 5-phosphate isomerase A (COG0120; EC 5.3.1.6): CRN91_RS08345 (WP_114116092.1, 223 aa)
  aldehydo-D-ribose 5-phosphate = D-ribulose 5-phosphate
- TktA, Transketolase (COG0021; EC 2.2.1.1): CRN91_RS02100 (WP_114114805.1, 662 aa)
  D-sedoheptulose 7-phosphate + D-glyceraldehyde 3-phosphate = aldehydo-D-ribose 5-phosphate + D-xylulose 5-phosphate
Not found in this genome: Zwf (COG0364), Gnd (COG0362), RpiB (COG0698), TalB (COG0176)

Pathway or system: Pentose phosphate pathway.
